Multi-process regulation > SnRK1-kinase regulatory system > SnRK1 protein kinase complex > regulatory subunit gamma
Pisum sativum, MapMan bin assignment (PLAZA 5.0)

Identifier: 27.3.1.3
Parent bin: Multi-process regulation > SnRK1-kinase regulatory system > SnRK1 protein kinase complex

Genes assigned to this bin (7):
Psat4g058440, Psat2g132640, Psat5g004120, Psat2g120160, Psat4g106720, Psat0s3911g0120, Psat1g002200
